L-lysine biosynthesis via AAA pathway in Flavobacterium frigoris

Class: Amino-acid biosynthesis. Proteins placed by automatic annotation (unreviewed entries).

Sub-pathway: L-lysine from L-alpha-aminoadipate (fungal route)
Step 3 of 3: saccharopine dehydrogenase (NAD(+), L-lysine-forming) (EC 1.5.1.7). Genes: SAMN05444355_1128 (A0A1H9NZ80)
  L-saccharopine + NAD(+) + H2O = L-lysine + 2-oxoglutarate + NADH + H(+) [RHEA:12440]
